Pathway: Carbapenem biosynthesis - Actinoallomurus sp. NBC_01490
KEGG pathway actq00332
Organism: Actinoallomurus sp. NBC_01490 (Prokaryotes > Bacteria > Actinomycetota > Actinoallomurus)
The steps and any description are KEGG's general ones. This genome's genes are matched to them by orthology.
Class: Metabolism > Biosynthesis of other secondary metabolites

Reactions:
* L-Glutamate => L-Glutamyl 5-phosphate. ATP + L-Glutamate <=> ADP + L-Glutamyl 5-phosphate (R00239, EC 2.7.2.11). Catalysed by glutamate 5-kinase: proB (OG417_41835).
* L-Glutamyl 5-phosphate => L-Glutamate 5-semialdehyde. L-Glutamate 5-semialdehyde + Orthophosphate + NADP+ <=> L-Glutamyl 5-phosphate + NADPH + H+ (R03313, EC 1.2.1.41). Catalysed by glutamate-5-semialdehyde dehydrogenase: OG417_41830.
* Pantetheine 4'-phosphate => Pantetheine. Pantetheine 4'-phosphate + H2O <=> Pantetheine + Orthophosphate (R10748, EC 3.1.3.110). Catalysed by 4'-phosphopantetheine phosphatase: OG417_07570.
